Amino acid metabolism > degradation > threonine > threonine aldolase
Avicennia marina, MapMan bin assignment (PLAZA 5.0)

Identifier: 4.2.5.1
Parent bin: Amino acid metabolism > degradation > threonine

Genes assigned to this bin (1):
- MSTRG.27376
